Polypeptide chain elongation in Salmo salar

Class: Protein biosynthesis. Proteins placed by automatic annotation (unreviewed entries).

Member: protein-synthesizing GTPase (EC 3.6.5.3). Genes: LOC106612482 (A0A1S3SXR4)
  GTP + H2O = GDP + phosphate + H(+) [RHEA:19669]
